PH01000767G0040 targets
Phyllostachys heterocycla, PlantRegMap

Method: promoter motif matches that lie in conserved elements or pass the FunTFBS conservation filter

Targets with a functional binding site (FunTFBS) (23):
PH01000014G1320 PH01000108G0820 PH01000117G0920 PH01000134G0740 PH01000314G0080 PH01000356G0190 PH01000413G0150 PH01000811G0740 PH01000950G0220 PH01001038G0430 PH01001141G0110 PH01001567G0460 PH01001588G0430 PH01001600G0390 PH01001695G0020 PH01002083G0210 PH01002083G0220 PH01002103G0190 PH01002184G0350 PH01002355G0120 PH01002417G0210 PH01002692G0240 PH01004872G0080

Targets with a motif in a conserved element (112):
PH01000000G2960, PH01000000G2970, PH01000002G1270, PH01000003G0760, PH01000017G0270, PH01000025G1630, PH01000026G0350, PH01000026G2140, PH01000036G1110, PH01000037G0340, PH01000046G0970, PH01000048G1600, PH01000056G0630, PH01000061G0080, PH01000061G1050, PH01000065G2010, PH01000068G1380, PH01000068G1390, PH01000073G1260, PH01000089G1630, PH01000097G0900, PH01000107G0400, PH01000117G0120, PH01000121G0290, PH01000129G0560,
PH01000132G0180, PH01000141G0020, PH01000149G1400, PH01000158G0210, PH01000181G0700, PH01000183G0640, PH01000186G1040, PH01000193G0070, PH01000203G0810, PH01000223G0040, PH01000248G0210, PH01000259G1000, PH01000293G0390, PH01000298G0170, PH01000299G0140, PH01000322G0160, PH01000338G0800, PH01000339G0410, PH01000345G0480, PH01000349G0440, PH01000355G0640, PH01000358G0180, PH01000364G0520, PH01000407G0060, PH01000414G0740,
PH01000436G0710, PH01000436G0720, PH01000458G0390, PH01000464G0910, PH01000492G0110, PH01000531G0200, PH01000592G0620, PH01000597G0190, PH01000609G0150, PH01000617G0250, PH01000653G0090, PH01000683G0710, PH01000775G0130, PH01000778G0430, PH01000803G0410, PH01000868G0220, PH01000899G0560, PH01000993G0660, PH01001078G0280, PH01001109G0010, PH01001109G0060, PH01001123G0290, PH01001125G0060, PH01001175G0280, PH01001184G0190,
PH01001245G0190, PH01001264G0280, PH01001287G0150, PH01001443G0490, PH01001502G0010, PH01001524G0090, PH01001536G0040, PH01001588G0450, PH01001588G0470, PH01001785G0100, PH01001899G0070, PH01001991G0380, PH01002002G0020, PH01002017G0200, PH01002069G0140, PH01002076G0320, PH01002126G0150, PH01002132G0230, PH01002419G0380, PH01002498G0220, PH01002662G0130, PH01002854G0180, PH01002854G0220, PH01002872G0090, PH01002927G0060,
PH01003206G0010, PH01003383G0040, PH01003422G0190, PH01003465G0190, PH01003910G0030, PH01004198G0100, PH01004203G0110, PH01004749G0010, PH01005559G0080, PH01006123G0020, PH01006260G0050, PH01006528G0020
